OPUNC03G33030 targets
Oryza punctata, PlantRegMap

Method: promoter scan with the factor's binding motif, no further support

Genes with the motif in their promoter (931):
OPUNC10G13540 OPUNC08G01330 OPUNC09G17900 OPUNC10G07810 OPUNC01G08930 OPUNC01G16640 OPUNC10G11060 OPUNC06G09540 OPUNC07G07860 OPUNC01G42290 OPUNC06G22840 OPUNC08G07450 OPUNC05G17290 EPlOPUG00000001980 OPUNC03G33460 OPUNC01G03380 OPUNC01G43170 OPUNC03G30270 OPUNC03G09810 OPUNC10G05300 OPUNC01G18530 OPUNC09G10640 OPUNC01G02200 OPUNC06G10300 OPUNC09G07470
OPUNC03G38700 OPUNC01G05190 OPUNC07G12230 OPUNC03G10990 OPUNC01G40490 OPUNC05G19710 OPUNC07G25540 OPUNC03G33570 OPUNC04G26620 OPUNC01G02290 OPUNC01G31730 OPUNC02G16080 OPUNC05G04490 OPUNC01G41100 EPlOPUG00000001258 EPlOPUG00000002260 OPUNC07G00600 OPUNC02G06180 OPUNC08G19420 OPUNC03G06230 OPUNC03G11000 OPUNC03G35500 OPUNC06G06410 OPUNC06G02320 OPUNC12G06660
OPUNC01G27100 OPUNC06G12990 OPUNC03G25420 OPUNC12G17680 OPUNC01G31170 OPUNC05G19640 OPUNC10G16420 OPUNC03G01960 OPUNC06G18940 OPUNC05G05290 OPUNC07G02570 OPUNC09G13360 OPUNC03G15810 OPUNC07G17950 OPUNC06G19650 OPUNC08G15130 EPlOPUG00000002166 OPUNC07G01410 OPUNC01G20930 OPUNC09G06250 OPUNC06G03940 OPUNC03G32610 OPUNC05G05980 OPUNC12G13980 OPUNC07G19730
OPUNC07G11770 OPUNC06G11960 OPUNC07G03840 OPUNC10G02210 OPUNC12G00380 OPUNC02G18820 OPUNC08G13000 OPUNC08G14440 OPUNC06G20480 OPUNC02G20500 OPUNC09G13680 OPUNC10G03290 OPUNC07G03070 OPUNC06G16910 OPUNC11G00810 OPUNC05G12800 OPUNC07G22320 OPUNC09G09690 OPUNC05G00100 OPUNC08G04180 OPUNC09G08840 OPUNC12G07760 OPUNC05G04930 OPUNC05G13220 OPUNC01G14140
OPUNC01G35830 OPUNC09G08880 OPUNC02G25600 OPUNC08G07460 OPUNC02G31300 OPUNC12G08430 OPUNC04G05350 OPUNC04G02280 OPUNC12G01140 OPUNC08G06410 OPUNC02G00240 OPUNC01G05870 OPUNC03G26870 OPUNC04G16330 OPUNC01G33410 OPUNC01G21070 OPUNC03G27380 OPUNC10G01950 OPUNC03G34500 OPUNC03G02980 OPUNC07G14780 OPUNC09G16580 OPUNC06G07490 OPUNC01G05080 OPUNC05G16250
OPUNC12G18060 OPUNC07G15610 OPUNC07G11610 OPUNC10G12470 OPUNC06G15660 OPUNC09G07510 OPUNC10G14770 OPUNC10G02280 OPUNC02G28210 OPUNC02G29700 OPUNC03G01740 OPUNC01G01940 OPUNC04G06950 OPUNC09G16540 OPUNC01G15770 OPUNC01G15410 OPUNC04G13560 OPUNC07G16290 OPUNC06G06220 OPUNC01G04850 OPUNC03G08380 OPUNC03G13540 OPUNC02G25180 OPUNC03G12630 OPUNC05G04750
OPUNC05G13050 OPUNC05G12470 OPUNC04G16530 OPUNC05G03510 OPUNC10G15860 OPUNC11G12300 OPUNC10G04270 OPUNC12G02830 OPUNC02G18010 OPUNC11G00890 OPUNC09G07020 OPUNC02G21010 OPUNC10G12970 OPUNC01G08310 OPUNC07G16010 OPUNC04G10140 OPUNC01G41690 OPUNC07G23360 OPUNC07G16760 OPUNC06G02630 OPUNC01G00920 OPUNC03G18720 OPUNC05G23810 OPUNC01G36000 OPUNC09G16150
OPUNC08G20910 OPUNC07G03210 OPUNC09G15660 OPUNC05G05890 OPUNC05G07200 OPUNC08G01830 OPUNC05G17750 OPUNC01G29360 EPlOPUG00000004186 OPUNC01G10740 OPUNC05G02820 OPUNC11G19280 OPUNC02G08490 OPUNC01G34280 OPUNC02G17070 OPUNC03G09430 OPUNC04G24400 OPUNC12G04810 OPUNC04G09660 OPUNC09G14880 OPUNC11G07620 OPUNC12G17530 OPUNC04G22800 OPUNC06G08990 OPUNC03G06030
OPUNC02G17900 OPUNC07G04150 OPUNC02G22440 OPUNC04G22170 OPUNC11G19290 OPUNC06G23570 OPUNC05G05630 OPUNC04G24780 EPlOPUG00000000272 OPUNC05G09920 OPUNC08G07790 OPUNC01G27460 OPUNC01G13690 OPUNC01G04460 OPUNC02G35220 OPUNC12G17920 OPUNC10G13970 OPUNC05G20390 OPUNC06G24540 OPUNC06G21640 OPUNC08G18550 OPUNC11G03860 OPUNC03G05450 OPUNC04G22590 OPUNC08G16550
OPUNC08G01390 OPUNC11G16660 OPUNC09G11030 OPUNC04G11540 OPUNC02G00750 OPUNC07G10020 OPUNC08G07240 OPUNC12G02640 OPUNC03G32950 OPUNC05G19600 OPUNC04G25850 OPUNC07G07380 OPUNC09G04460 EPlOPUG00000002219 OPUNC07G15960 OPUNC08G13640 OPUNC01G36140 OPUNC03G24630 OPUNC10G14200 EPlOPUG00000005054 OPUNC09G16060 OPUNC01G35350 OPUNC12G13120 OPUNC01G25990 OPUNC11G05800
OPUNC04G18100 OPUNC07G01170 OPUNC12G15510 OPUNC02G00330 OPUNC05G06910 OPUNC07G14610 OPUNC07G18060 OPUNC05G11630 OPUNC11G16710 OPUNC11G04890 OPUNC01G33620 OPUNC04G00860 OPUNC04G19400 OPUNC07G16700 OPUNC03G33650 OPUNC04G22850 OPUNC07G12940 OPUNC06G07750 OPUNC05G19970 OPUNC06G07930 EPlOPUG00000001317 OPUNC10G12800 MED4 OPUNC11G17020 OPUNC02G10200
OPUNC09G01940 OPUNC06G25180 OPUNC05G17950 OPUNC08G14640 OPUNC05G21450 OPUNC08G17500 OPUNC10G07460 OPUNC01G41330 OPUNC09G07880 OPUNC08G06350 OPUNC03G28800 OPUNC03G33180 OPUNC04G07110 OPUNC03G26880 OPUNC01G25930 OPUNC01G22800 OPUNC03G08730 OPUNC07G10750 OPUNC04G16520 OPUNC07G00490 OPUNC06G03150 OPUNC09G01310 OPUNC09G17980 OPUNC03G06860 OPUNC06G15290
OPUNC04G18980 OPUNC01G14510 OPUNC09G04150 OPUNC07G00840 OPUNC03G07090 OPUNC04G08220 OPUNC05G17480 OPUNC12G08880 OPUNC03G28190 OPUNC07G23850 OPUNC09G12630 OPUNC01G41640 OPUNC08G21220 OPUNC04G01850 OPUNC04G22360 LIP1P OPUNC08G19190 OPUNC08G18650 OPUNC09G17140 OPUNC05G14490 OPUNC01G24620 OPUNC07G20340 OPUNC08G08120 OPUNC12G02010 OPUNC03G22920
OPUNC07G12300 OPUNC09G15310 OPUNC07G13830 OPUNC02G07740 OPUNC05G25090 OPUNC02G12010 EPlOPUG00000003318 OPUNC07G06640 OPUNC06G11450 OPUNC01G04710 EPlOPUG00000003114 OPUNC01G11620 OPUNC02G13680 OPUNC07G24110 OPUNC07G20760 OPUNC03G29460 OPUNC03G07640 OPUNC01G43550 OPUNC11G19760 OPUNC01G16220 OPUNC01G05020 OPUNC11G16550 OPUNC04G09760 OPUNC01G40250 OPUNC11G08990
OPUNC04G10030 OPUNC07G02630 OPUNC09G05230 OPUNC04G18060 OPUNC12G07100 OPUNC04G05430 OPUNC06G24220 OPUNC01G11520 OPUNC08G07630 OPUNC07G16280 OPUNC03G32060 OPUNC03G21910 OPUNC01G35380 EPlOPUG00000002139 OPUNC01G26750 OPUNC07G11750 OPUNC04G06450 OPUNC09G07270 OPUNC02G08580 OPUNC12G09330 OPUNC01G15030 OPUNC01G41020 OPUNC09G13530 OPUNC07G21840 OPUNC03G08390
OPUNC08G18760 OPUNC08G16890 OPUNC03G02020 OPUNC02G17640 OPUNC01G41680 OPUNC05G15960 OPUNC01G41190 OPUNC03G38080 OPUNC08G12420 OPUNC01G34980 OPUNC01G05210 OPUNC09G17860 OPUNC02G18270 OPUNC12G15480 OPUNC12G04380 OPUNC02G20100 OPUNC10G12100 OPUNC03G12510 OPUNC06G09470 OPUNC01G25030 OPUNC01G17060 OPUNC01G34840 OPUNC06G10530 OPUNC04G22270 EPlOPUG00000002912
OPUNC11G15730 OPUNC08G13720 OPUNC05G23380 OPUNC07G14460 OPUNC08G05870 OPUNC03G24200 OPUNC11G04820 OPUNC06G22490 OPUNC01G42530 OPUNC04G21340 OPUNC06G08550 OPUNC01G29940 OPUNC12G03640 OPUNC01G37510 OPUNC12G17270 OPUNC01G10490 OPUNC07G17420 OPUNC03G08900 OPUNC11G19680 OPUNC06G17760 OPUNC03G33480 OPUNC02G14650 OPUNC08G12060 OPUNC03G34040 OPUNC12G02570
OPUNC04G17650 OPUNC07G12850 OPUNC06G07720 EPlOPUG00000000952 OPUNC05G15770 OPUNC07G01090 OPUNC02G31350 OPUNC05G18180 OPUNC07G22450 OPUNC12G11130 OPUNC05G16070 OPUNC01G23250 EPlOPUG00000002985 OPUNC05G03020 OPUNC10G03160 OPUNC07G18510 OPUNC03G04670 OPUNC03G25010 OPUNC03G10790 OPUNC01G01230 OPUNC06G20730 OPUNC06G20660 OPUNC06G13160 OPUNC01G42680 OPUNC05G15760
OPUNC06G10100 OPUNC02G24220 OPUNC07G13510 OPUNC07G01820 OPUNC07G24350 OPUNC11G06690 OPUNC11G07100 OPUNC12G01950 OPUNC10G14510 OPUNC05G13100 OPUNC01G12090 OPUNC04G08620 OPUNC11G08970 OPUNC04G08500 OPUNC08G18910 OPUNC03G26430 OPUNC07G20140 OPUNC12G17660 OPUNC07G08330 OPUNC01G04620 OPUNC10G08770 OPUNC01G17490 OPUNC09G01720 OPUNC03G20400 OPUNC04G26910
OPUNC09G12960 OPUNC04G07310 OPUNC11G10470 OPUNC07G08820 OPUNC12G15990 OPUNC03G08140 OPUNC10G00070 OPUNC11G15360 OPUNC07G07180 OPUNC11G08840 OPUNC06G13210 OPUNC06G05390 OPUNC10G01630 EPlOPUG00000004483 OPUNC02G19500 OPUNC06G01690 OPUNC08G01510 OPUNC05G23790 OPUNC07G20630 OPUNC01G26000 OPUNC06G04400 OPUNC05G12050 OPUNC12G08620 OPUNC07G03190 OPUNC06G23140
OPUNC01G34670 OPUNC06G02550 OPUNC06G13430 OPUNC04G07160 OPUNC02G16330 EPlOPUG00000004145 OPUNC03G04990 OPUNC04G06490 EPlOPUG00000002583 OPUNC03G02630 OPUNC01G25050 OPUNC05G15970 OPUNC05G11920 OPUNC05G01410 OPUNC06G23920 OPUNC08G08540 OPUNC07G06380 OPUNC08G15160 OPUNC08G07600 OPUNC01G19040 OPUNC12G04040 OPUNC09G03240 OPUNC04G12430 OPUNC12G02420 OPUNC01G36570
OPUNC07G25200 OPUNC02G34100 OPUNC02G20380 OPUNC03G08540 OPUNC01G40210 OPUNC02G07900 OPUNC01G11500 OPUNC03G31630 OPUNC05G17490 OPUNC07G14130 OPUNC05G03520 OPUNC05G23400 EPlOPUG00000004187 OPUNC01G35050 OPUNC05G20960 OPUNC02G21400 OPUNC11G15430 OPUNC03G33240 OPUNC03G13400 OPUNC01G44400 OPUNC01G31070 OPUNC01G35530 OPUNC01G23700 OPUNC04G15470 OPUNC04G21200
OPUNC09G18440 OPUNC07G07640 OPUNC07G23830 EPlOPUG00000001041 OPUNC07G24980 OPUNC09G12190 OPUNC08G17120 OPUNC04G09680 OPUNC01G32800 EPlOPUG00000001368 EPlOPUG00000000714 OPUNC03G14380 OPUNC06G11320 OPUNC07G17150 OPUNC08G04400 OPUNC12G09320 OPUNC09G17990 OPUNC03G30720 OPUNC10G00550 OPUNC06G13890 OPUNC01G25850 OPUNC03G06890 OPUNC02G13120 OPUNC12G16070 OPUNC04G22640
EPlOPUG00000000540 OPUNC10G10390 OPUNC06G11210 OPUNC05G11700 OPUNC02G08830 EPlOPUG00000004183 OPUNC08G00840 OPUNC05G11040 OPUNC06G01170 OPUNC10G09760 OPUNC06G15180 OPUNC09G11040 OPUNC07G04200 OPUNC04G23510 MED11 OPUNC01G29490 OPUNC03G17070 OPUNC11G00360 OPUNC11G07850 OPUNC10G16770 OPUNC02G03850 OPUNC08G15760 OPUNC07G16820 OPUNC03G03570 OPUNC05G06490
OPUNC04G14620 OPUNC03G12160 EPlOPUG00000001337 OPUNC04G24220 OPUNC12G08280 OPUNC02G32850 OPUNC01G08740 OPUNC06G21110 OPUNC02G28960 OPUNC06G25220 OPUNC01G37890 OPUNC01G23390 OPUNC07G22870 OPUNC07G10830 OPUNC01G03390 OPUNC09G08890 NBP35 OPUNC11G12630 OPUNC02G04220 OPUNC07G17770 OPUNC11G05410 OPUNC02G05480 OPUNC01G30420 OPUNC07G01700 OPUNC10G03240
OPUNC07G14260 OPUNC05G11710 OPUNC06G25050 OPUNC08G17640 OPUNC03G35510 OPUNC12G10440 OPUNC03G25760 OPUNC08G10450 OPUNC06G00160 OPUNC01G15050 EPlOPUG00000000667 OPUNC09G01800 OPUNC09G08900 OPUNC11G10440 OPUNC04G03650 OPUNC12G16300 EPlOPUG00000000951 OPUNC05G14760 OPUNC08G20870 OPUNC07G06270 OPUNC07G20710 OPUNC01G38360 OPUNC09G08100 OPUNC05G20370 OPUNC09G17750
OPUNC07G14170 EPlOPUG00000002111 OPUNC03G16720 OPUNC03G38930 OPUNC01G00970 OPUNC06G07140 OPUNC07G21570 OPUNC06G21470 OPUNC09G10470 OPUNC06G05110 OPUNC02G24070 OPUNC01G21290 OPUNC10G13920 OPUNC03G14080 OPUNC03G09900 OPUNC02G23530 OPUNC09G09920 OPUNC05G14060 OPUNC04G14040 OPUNC03G34430 OPUNC03G27230 OPUNC03G12870 OPUNC08G21590 OPUNC09G15390 OPUNC11G05220
OPUNC12G11350 OPUNC10G02320 OPUNC07G22980 OPUNC04G22040 OPUNC11G17210 OPUNC10G09020 OPUNC09G07040 OPUNC12G04360 OPUNC08G16520 OPUNC11G01120 OPUNC01G21920 OPUNC11G06070 EPlOPUG00000000786 OPUNC11G08900 EPlOPUG00000002732 MLO OPUNC03G12860 OPUNC02G25050 OPUNC02G13130 OPUNC01G35980 OPUNC04G02180 OPUNC08G20580 OPUNC06G14410 OPUNC03G09540 OPUNC09G00450
OPUNC05G12770 OPUNC03G17590 OPUNC02G28600 OPUNC03G30860 OPUNC05G10260 OPUNC09G11310 OPUNC07G01260 OPUNC01G31400 OPUNC05G19830 OPUNC02G17280 OPUNC03G09780 OPUNC01G05430 OPUNC06G23340 OPUNC11G02720 OPUNC05G20070 OPUNC06G04310 OPUNC03G21470 OPUNC02G00850 OPUNC02G11800 OPUNC03G04260 OPUNC07G10500 OPUNC06G19800 OPUNC04G23770 OPUNC04G27820 OPUNC05G18970
OPUNC01G23590 OPUNC02G21240 EPlOPUG00000003338 OPUNC03G20210 OPUNC01G33950 OPUNC08G08520 EPlOPUG00000002113 OPUNC07G13360 OPUNC12G00910 OPUNC01G29230 OPUNC01G27390 OPUNC06G07920 OPUNC11G05720 OPUNC03G22750 OPUNC02G30780 OPUNC03G04760 OPUNC10G07110 OPUNC02G29370 OPUNC07G17350 OPUNC07G18750 OPUNC01G27070 OPUNC10G02140 OPUNC07G00670 OPUNC02G17880 OPUNC11G09160
OPUNC01G06660 OPUNC03G34920 OPUNC07G17780 OPUNC04G01900 OPUNC03G04030 OPUNC05G11150 EPlOPUG00000004300 OPUNC06G17050 OPUNC11G18470 OPUNC07G07440 OPUNC10G15450 OPUNC02G20090 OPUNC04G21560 OPUNC02G35150 OPUNC12G14890 OPUNC01G36500 OPUNC03G02510 OPUNC03G09880 OPUNC02G06520 OPUNC03G16710 OPUNC04G23780 OPUNC05G06240 OPUNC11G08580 EPlOPUG00000000616 OPUNC04G15540
OPUNC03G10630 OPUNC09G16390 OPUNC06G00050 OPUNC05G06140 OPUNC04G10230 OPUNC08G07560 OPUNC06G09510 OPUNC02G00910 EPlOPUG00000002258 OPUNC02G34570 OPUNC05G20710 EPlOPUG00000004188 OPUNC04G21380 OPUNC06G04890 OPUNC03G33920 OPUNC11G17610 OPUNC01G39970 OPUNC02G22270 OPUNC04G21250 OPUNC05G12840 OPUNC02G13690 OPUNC01G09110 OPUNC10G12270 OPUNC01G05760 OPUNC10G07260
OPUNC05G19920 OPUNC02G09440 OPUNC07G02600 OPUNC02G11420 OPUNC06G07760 OPUNC09G17340 OPUNC07G24260 OPUNC06G11440 OPUNC01G15040 OPUNC06G09530 OPUNC06G08590 OPUNC12G10080 OPUNC07G02510 EPlOPUG00000003778 OPUNC01G40200 OPUNC11G19770 OPUNC01G22810 OPUNC11G15760 OPUNC08G17340 OPUNC02G14210 OPUNC10G00540 OPUNC06G21100 OPUNC05G00850 OPUNC05G18990 OPUNC10G17060
OPUNC01G32290 OPUNC06G13280 OPUNC02G31540 OPUNC02G21980 OPUNC04G02270 OPUNC07G01910 OPUNC01G23950 OPUNC02G35160 OPUNC10G15290 EPlOPUG00000003368 OPUNC05G01370 OPUNC03G24870 OPUNC02G23630 OPUNC08G20270 EPlOPUG00000001752 OPUNC03G18640 OPUNC10G11340 OPUNC09G08770 OPUNC01G04060 OPUNC08G01620 OPUNC10G02900 OPUNC03G15480 OPUNC11G10550 EPlOPUG00000004185 OPUNC02G17750
OPUNC01G23180 OPUNC05G09770 OPUNC03G05260 OPUNC07G00630 OPUNC02G29190 OPUNC06G02650 OPUNC10G18180 OPUNC08G02530 OPUNC06G13550 OPUNC03G07040 OPUNC09G04170 OPUNC01G23160 EPlOPUG00000004184 OPUNC06G23280 OPUNC12G02780 OPUNC03G22970 OPUNC03G10800 OPUNC09G09850 OPUNC12G09980 OPUNC11G02930 OPUNC08G16100 OPUNC04G11850 OPUNC05G11910 OPUNC07G16330 OPUNC02G05130
OPUNC11G18740 OPUNC07G24670 OPUNC12G15910 OPUNC11G10610 OPUNC06G02360 OPUNC02G27200 OPUNC08G14290 OPUNC03G27160 OPUNC11G03590 OPUNC07G23590 OPUNC07G12590 OPUNC07G21500 OPUNC02G28690 OPUNC04G18710 OPUNC09G06770 OPUNC11G19150 OPUNC02G02230 OPUNC03G10380 EPlOPUG00000003441 OPUNC03G04420 GCP2 OPUNC11G12470 OPUNC03G24150 OPUNC05G22390 OP_Ba0021N11.20
OPUNC07G17500 OPUNC02G11350 OPUNC04G25080 OPUNC01G26990 OPUNC07G22690 OPUNC09G07760 OPUNC01G39440 OPUNC01G05910 OPUNC03G10090 OPUNC08G01790 OPUNC02G10190 OPUNC01G09880 OPUNC03G31050 OPUNC02G10470 OPUNC02G01040 OPUNC04G13030 OPUNC01G07180 OPUNC09G11400 OPUNC01G08360 OPUNC04G05370 EPlOPUG00000001829 OPUNC03G14180 OPUNC04G13080 OPUNC03G20800 OPUNC11G08220
OPUNC01G40260 EPlOPUG00000001419 OPUNC12G16060 EPlOPUG00000002659 OPUNC09G04100 OPUNC07G20920
